Pyrimidine biosynthesis in Paraconexibacter antarcticus 02-257

Genome GCF_024220175.1 (Actinomycetota); 9 of 10 orthologous groups present.

- PyrB, Asparta (COG0540; Hte carbamoyltransferase, catalytic subunit): NBH00_RS15375 (WP_254569472.1, 311 aa)
- AllB, Dihydroorotase (COG0044; EC 3.5.2.3): NBH00_RS15380 (WP_254569473.1, 452 aa)
  (S)-dihydroorotate + H2O = N-carbamoyl-L-aspartate + H(+)
- PyrD, Dihydroorotate dehydrogenase (COG0167; EC 1.3.5.2): NBH00_RS15400 (WP_254569477.1, 290 aa)
  (S)-dihydroorotate + a quinone = orotate + a quinol
- PyrE, Orotate phosphoribosyltransferase (COG0461; EC 2.4.2.10): NBH00_RS24780 (WP_254571240.1, 186 aa)
  orotidine 5'-phosphate + diphosphate = orotate + 5-phospho-alpha-D-ribose 1-diphosphate
- PyrF, Orotidine-5'-phosphate decarboxylase (COG0284; EC 4.1.1.23): NBH00_RS12390 (WP_302182750.1, 313 aa)
  orotidine 5'-phosphate + H(+) = UMP + CO2
- Adk, Adenylate kinase (COG0563; EC 2.7.4.3): NBH00_RS04945 (WP_254572238.1, 223 aa)
  AMP + ATP = 2 ADP
- PyrH, Uridylate kinase (COG0528; EC 2.7.4.22): NBH00_RS16160 (WP_254569625.1, 244 aa)
  UMP + ATP = UDP + ADP
- Ndk, Nucleoside diphosphate kinase (COG0105; EC 2.7.4.6): NBH00_RS13470 (WP_254569109.1, 134 aa)
  (1) a ribonucleoside 5'-diphosphate + ATP = a ribonucleoside 5'-triphosphate + ADP. (2) a 2'-deoxyribonucleoside 5'-diphosphate + ATP = a 2'-deoxyribonucleoside 5'-triphosphate + ADP
- PyrG, CTP synthase (UTP-ammonia lyase) (COG0504; EC 6.3.4.2): NBH00_RS14550 (WP_254569317.1, 559 aa)
  UTP + L-glutamine + ATP + H2O = CTP + L-glutamate + ADP + phosphate + 2 H(+)
Not found in this genome: PyrC (COG0418)
